One subsystem of EMBL GEMs Sulfitobacter guttiformis KCTC 32187, a genome-scale metabolic model of Sulfitobacter guttiformis KCTC 32187: 3 reactions.
The model file names no subsystems; reactions are grouped by the subsystem or pathway that their identifiers have in BiGG, VMH, KEGG or MetaCyc, so a group may be only a fragment of its pathway.

1. Galactose 1 phosphate uridylyltransferase, EC 2.7.7.64
   Alpha-D-Galactose 1-phosphate + H+ + UTP <=> Diphosphate + UDPgalactose  (cytosol)

2. Beta-glucuronidase (tryptophanyl)
   H2O + Tryptophanyl-beta-D-glucuronide => D-Glucuronate + H+ + L-Tryptophan  (cytosol)

3. Glucuronosyltransferase (tryptophanyl)
   L-Tryptophan + UDP-D-glucuronate <=> UDP + Tryptophanyl-beta-D-glucuronide  (cytosol)

Subsystem: Galactose metabolism